Sucrose metabolism in Oceanobacillus oncorhynchi

Class: Glycan biosynthesis. Proteins placed by automatic annotation (unreviewed entries).

Other members. Genes: scrB (BN997_00370, A0A0A1MN89)
